Organism: Hydatigera taeniaeformis. Proteins placed by automatic annotation (unreviewed entries).

Other members. Genes: TTAC_LOCUS6327 (A0A0R3WZU7), TTAC_LOCUS9381 (A0A0R3X776)

Pathway: protein sumoylation (protein modification) in Hydatigera taeniaeformis.
